FAD biosynthesis in Oscillibacter hominis

Class: Cofactor biosynthesis. Proteins placed by automatic annotation (unreviewed entries).

Sub-pathway: FAD from FMN
Step 1 of 1: FAD synthase (EC 2.7.7.2); riboflavin kinase (EC 2.7.1.26). Genes: H8790_10180 (A0A7G9B2P8)
  FMN + ATP + H(+) = FAD + diphosphate [RHEA:17237]
  riboflavin + ATP = FMN + ADP + H(+) [RHEA:14357]
